Organism: Priestia megaterium NBRC 15308 = ATCC 14581. Proteins placed by automatic annotation (unreviewed entries).

Sub-pathway: (S)-tetrahydrodipicolinate from L-aspartate
Step 1 of 4: aspartate kinase (EC 2.7.2.4). Genes: BG04_1055 (A0A0B6ADD9), BG04_4442 (A0A0B6AJH7), BG04_1718 (A0A0B6AS92)
  L-aspartate + ATP = 4-phospho-L-aspartate + ADP [RHEA:23776]
Step 2 of 4: aspartate-semialdehyde dehydrogenase (EC 1.2.1.11). Genes: asd (BG04_1056, A0A0B6ATD4)
  L-aspartate 4-semialdehyde + phosphate + NADP(+) = 4-phospho-L-aspartate + NADPH + H(+) [RHEA:24284]
Step 3 of 4: 4-hydroxy-tetrahydrodipicolinate synthase (EC 4.3.3.7). Genes: dapA (BG04_4014, A0A0B6AE37), dapA (BG04_5802, A0A0B6AL66), dapA (BG04_1054, A0A0B6APH5), dapA (BG04_2543, A0A0B6ASY1)
  L-aspartate 4-semialdehyde + pyruvate = (2S,4S)-4-hydroxy-2,3,4,5-tetrahydrodipicolinate + H2O + H(+) [RHEA:34171]
Step 4 of 4: 4-hydroxy-tetrahydrodipicolinate reductase (EC 1.17.1.8). Genes: dapB (BG04_3678, A0A0B6AVA7)
  (S)-2,3,4,5-tetrahydrodipicolinate + NAD(+) + H2O = (2S,4S)-4-hydroxy-2,3,4,5-tetrahydrodipicolinate + NADH + H(+) [RHEA:35323]
  (S)-2,3,4,5-tetrahydrodipicolinate + NADP(+) + H2O = (2S,4S)-4-hydroxy-2,3,4,5-tetrahydrodipicolinate + NADPH + H(+) [RHEA:35331]

Sub-pathway: LL-2,6-diaminopimelate from (S)-tetrahydrodipicolinate (acetylase route)
Step 1 of 3: tetrahydrodipicolinate N-acetyltransferase (EC 2.3.1.89). Genes: dapD (BG04_3624, A0A0B6AS09)
  (S)-2,3,4,5-tetrahydrodipicolinate + acetyl-CoA + H2O = L-2-acetamido-6-oxoheptanedioate + CoA [RHEA:13085]
Step 3 of 3: N-acetyldiaminopimelate deacetylase (EC 3.5.1.47). Genes: BG04_3625 (A0A0B6AQM5)
  N-acetyl-(2S,6S)-2,6-diaminopimelate + H2O = (2S,6S)-2,6-diaminopimelate + acetate [RHEA:20405]

Sub-pathway: DL-2,6-diaminopimelate from LL-2,6-diaminopimelate
Step 1 of 1: diaminopimelate epimerase (EC 5.1.1.7). Genes: dapF (BG04_1958, A0A0B6ALS5)
  (2S,6S)-2,6-diaminopimelate = meso-2,6-diaminopimelate [RHEA:15393]

Sub-pathway: L-lysine from DL-2,6-diaminopimelate
Step 1 of 1: diaminopimelate decarboxylase (EC 4.1.1.20). Genes: lysA (BG04_4720, A0A0B6ACY5), lysA (BG04_1300, A0A0B6AM99)
  meso-2,6-diaminopimelate + H(+) = L-lysine + CO2 [RHEA:15101]

Pathway: L-lysine biosynthesis via DAP pathway (amino-acid biosynthesis) in Priestia megaterium NBRC 15308 = ATCC 14581.
